# Coenzyme metabolism > prenylquinone biosynthesis > ubiquinone biosynthesis > 4-hydroxybenzoate:polyprenyl diphosphate transferase (COQ2)

Organism: Carpinus fangiana
Source: MapMan bin assignment (PLAZA 5.0)

Genes assigned to this bin (2):
- Cfa021958
- Cfa008732

Identifier: 7.8.3.1
Parent bin: Coenzyme metabolism > prenylquinone biosynthesis > ubiquinone biosynthesis
